Organism: Lactuca sativa
Source: LettuceCyc enzyme list, placed on PMN pathways by enzyme name (computationally predicted pathway/genome database)

Reactions in order:
1. 2 L-ascorbate + hydrogen peroxide => L-ascorbate + dehydroascorbate + 2 H2O (EC 1.11.1.11; spontaneous)
   enzyme: L-ascorbate peroxidase, encoded by LSAT_1_V5_GN_4_166381, LSAT_1_V5_GN_5_37701, LSAT_1_V5_GN_6_95861, LSAT_1_V5_GN_6_21420, LSAT_1_V5_GN_7_53801, LSAT_1_V5_GN_1_3801, LSAT_1_V5_GN_1_92961, LSAT_1_V5_GN_3_128800, LSAT_1_V5_GN_3_71881, LSAT_1_V5_GN_1_3240, LSAT_1_V5_GN_3_46681, LSAT_1_V5_GN_3_72120, LSAT_1_V5_GN_3_121241, LSAT_1_V5_GN_3_72100, LSAT_1_V5_GN_3_72581, LSAT_1_V5_GN_8_74841, LSAT_1_V5_GN_8_74541, LSAT_1_V5_GN_9_20460, LSAT_1_V5_GN_8_151880, LSAT_1_V5_GN_8_76220, LSAT_1_V5_GN_8_130100, LSAT_1_V5_GN_8_76840, LSAT_1_V5_GN_8_74821, LSAT_1_V5_GN_8_76800, LSAT_1_V5_GN_8_77320
2. dehydroascorbate + H2O + H+ => dehydroascorbate (bicyclic form) (spontaneous)
3. dehydroascorbate (bicyclic form) => 2,3-didehydro-L-gulonate + H+ (spontaneous)
   follows step 1
4. 2,3-didehydro-L-gulonate => 2-carboxy-L-xylonolactone (spontaneous)
5. 2-carboxy-L-xylonolactone + H2O => 2-carboxy-L-threo-pentonate + H+ (spontaneous)

Genes (25): LSAT_1_V5_GN_4_166381, LSAT_1_V5_GN_5_37701, LSAT_1_V5_GN_6_95861, LSAT_1_V5_GN_6_21420, LSAT_1_V5_GN_7_53801, LSAT_1_V5_GN_1_3801, LSAT_1_V5_GN_1_92961, LSAT_1_V5_GN_3_128800, LSAT_1_V5_GN_3_71881, LSAT_1_V5_GN_1_3240, LSAT_1_V5_GN_3_46681, LSAT_1_V5_GN_3_72120, LSAT_1_V5_GN_3_121241, LSAT_1_V5_GN_3_72100, LSAT_1_V5_GN_3_72581, LSAT_1_V5_GN_8_74841, LSAT_1_V5_GN_8_74541, LSAT_1_V5_GN_9_20460, LSAT_1_V5_GN_8_151880, LSAT_1_V5_GN_8_76220, LSAT_1_V5_GN_8_130100, LSAT_1_V5_GN_8_76840, LSAT_1_V5_GN_8_74821, LSAT_1_V5_GN_8_76800, LSAT_1_V5_GN_8_77320

The pathway described above is: L-ascorbate degradation V

Identifier: PWY-6959
Pathway class: L-Ascorbate Degradation
Evidence in the reference record: computational

Summary (from the reference record of this pathway):
Summary from MetaCyc:

General Background

L-ascorbate, also known as vitamin C, fulfils multiple essential roles in both plants and animals. Being a strong reducing agent, it functions as an antioxidant and a redox buffer. It is also a cofactor for several enzymes, which are involved in many important pathways, including collagen hydroxylation, carnitine biosynthesis, norepinephrine biosynthesis, and hormone and tyrosine metabolism. In plants L-ascorbate is also implicated in defense against pathogens and in control of plant growth and development. A significant proportion of a plant’s ascorbate is found in the apoplast (the aqueous solution permeating the cell walls) [PMID 15608627].

Under aerobic conditions L-ascorbate is oxidized in cells to dehydroascorbate (via the radical monodehydroascorbate radical), which can be recycled back to ascorbate by the ascorbate glutathione cycle. However, once formed, dehydroascorbate can be further broken down in vivo by irreversible reactions, escaping the ascorbate glutathione cycle.

Several pathways for the irreversible catabolism of ascorbate have been described. Facultatively aerobic bacteria such as Escherichia coli and Klebsiella pneumoniae degrade L-ascorbate by different pathways under aerobic and anaerobic conditions (see L-ascorbate degradation II (bacterial, aerobic) and L-ascorbate degradation I (bacterial, anaerobic)). The anaerobic pathway begins with phosphorylation of ascorbate (mediated by a PTS-type transporter), while the aerobic pathway proceeds via 2,3-didehydro-L-gulonate. Both pathways produce D-xylulose 5-phosphate, a centeral metabolite that is fed into the pentose phosphate pathway [PMID 18708499].

Plants from the Vitaceae family (e.g. grapes) metabolize ascorbate to L-tartrate via the intermediates 2-keto-L-gulonate and L-idonate (see pathway L-ascorbate degradation IV). The tartrate skeleton is derived from carbons 1-4 of L-ascorbate, indicating a cleavage between carbons 4 and 5 [PMID 16567629]. 

The geraniaceous plant Pelargonium crispum metabolizes ascorbate to L-tartrate and oxalate via a different pathway, with L-threonate, rather than L-idonate, as an intermediate (see pathway L-ascorbate degradation III). In this case the tartrate skeleton is derived from carbons 3-6 of L-ascorbate, indicating a cleavage between carbons 2 and 3 [PMID 15862089]. Grapes are also known to accumulate oxalate, and thus may be using both pathways to generate tartrate.

About This Pathway

2,3-didehydro-L-gulonate (DKG) is a well established degradation product of dehydroascorbate (DHA), although the pathway(s) it is involved in are not well characterized. A study of ascorbate degradation by human lens homogenates found that under non-oxidative conditions DHA was hydrolyzed to DKG, which was subsequently converted to oxalate and L-erythrulose [PMID 10727845]. These findings contradicted an earlier study of L-ascorbate degradation into oxalate in several plants, which found that DKG was a very poor substrate for oxalate production (although it is possible that the pathways differ among plants and animals) [PMID 16659288].

This pathway describes the findings of a careful study that evaluated the different chemical reactions involved in DHA catabolism in the plant apoplast [PMID 21846329]. The study determined that DHA is a branch point in ascorbate catabolism - under oxidative conditions it is oxidized to oxalate and its esters (see L-ascorbate degradation III), while under non-oxidative conditions it is hydrolyzed to DKG. The oxidation:hydrolysis ratio is determined by the concentration of reactive oxygen species. 

Under non-enzymatic, non-oxidative conditions, DKG was formed slowly and converted to 2-carboxy-L-xylonolactone, which was reversibly de-lactonized to 2-carboxy-L-threo-pentonate [PMID 21846329]. There was little evidence for enzyme activity in the catabolism of DKG. The presence of either L-ascorbate or hydrogen peroxide supressed the formation of 2-carboxy-L-xylonolactone, suggesting that DKG was diverted under these conditions to competing oxidative pathways.

The fact that the pathway proceeds non-enzymatically suggests that it may occur in the apoplast of most, if not all plants.
